EMBL GEMs Parageobacillus thermoglucosidasius DSM 2542: Nucleotide Salvage Pathway
Organism: Parageobacillus thermoglucosidasius DSM 2542
89 reactions and 53 genes.
The model file names no subsystems; reactions are grouped by the subsystem or pathway that their identifiers have in BiGG, VMH, KEGG or MetaCyc, so a group may be only a fragment of its pathway.

reaction | equation | compartment | EC | gene rule | PMID
Adenylate kinase | AMP + ATP ⇌ 2 ADP | cytosol | 2.7.4.3 | BCV53_RS02310 [WP_042385673_1] | -
Adenylate cyclase | ATP → CAMP + Diphosphate | cytosol | 4.6.1.1 | - | -
3',5'-cyclic-nucleotide phosphodiesterase | CAMP + H2O → AMP + H+ | cytosol | 3.1.4.53 | BCV53_RS00715 [WP_013400013_1] | -
Adenosine kinase | Adenosine + ATP → ADP + AMP + H+ | cytosol | 2.7.1.74 | BCV53_RS02990 [WP_003247367_1] | -
ATP amine hydrolysis (spontaneous) | ATP + H+ + H2O → ITP + Ammonium | cytosol | 3.5.4.18 | none (spontaneous) | -
Nucleoside-triphosphatase (ITP) | H2O + ITP → H+ + IDP + Phosphate | cytosol | 3.6.1.5 | BCV53_RS18475 [WP_003248570_1] or rsgA [WP_003251827_1] | -
Nucleoside triphosphate pyrophosphorylase (itp) | H2O + ITP → H+ + IMP + Diphosphate | cytosol | 3.6.1.8 | yabN [WP_003247455_1] or BCV53_RS17815 [WP_003248795_1] | -
Cytidine deaminase | Cytidine + H+ + H2O → Ammonium + Uridine | cytosol | 3.5.4.5 | BCV53_RS16965 [WP_003249088_1] | -
Pyrimidine-nucleoside phosphorylase (uracil) | Phosphate + Uridine ⇌ Alpha-D-Ribose 1-phosphate + Uracil | cytosol | 2.4.2.3 | BCV53_RS16155 [WP_003249388_1] | -
Purine-nucleoside phosphorylase (Adenosine) | Adenosine + Phosphate ⇌ Adenine + Alpha-D-Ribose 1-phosphate | cytosol | 2.4.2.1 | BCV53_RS16160 [WP_003249386_1] or deoD [WP_013400686_1] | -
Adenine deaminase | Adenine + H+ + H2O → Hypoxanthine + Ammonium | cytosol | 3.5.4.2 | BCV53_RS04775 [WP_013877602_1] | -
Hypoxanthine dehydrogenase | H2O + Hypoxanthine + NAD+ → H+ + NADH + Xanthine | cytosol | 1.17.1.4 | BCV53_RS05450 [WP_013877522_1] or BCV53_RS10310 [WP_042385063_1] or (BCV53_RS05445 [WP_003253045_1] and BCV53_RS05440 [WP_003253047_1] and BCV53_RS10330 [WP_013401133_1]) | -
Purine-nucleoside phosphorylase (Xanthosine) | Phosphate + Xanthosine ⇌ Alpha-D-Ribose 1-phosphate + Xanthine | cytosol | 2.4.2.1 | BCV53_RS16160 [WP_003249386_1] or deoD [WP_013400686_1] | -
Purine-nucleoside phosphorylase (Guanosine) | Guanosine + Phosphate ⇌ Guanine + Alpha-D-Ribose 1-phosphate | cytosol | 2.4.2.15 | BCV53_RS16160 [WP_003249386_1] or deoD [WP_013400686_1] | -
Guanine phosphoribosyltransferase | Guanine + 5-Phospho-alpha-D-ribose 1-diphosphate → GMP + Diphosphate | cytosol | 2.4.2.8 | hpt [WP_003247471_1] | -
Guanylate kinase (GMP:ATP) | ATP + GMP ⇌ ADP + GDP | cytosol | 2.7.4.8 | gmk [WP_003251849_1] | -
Purine-nucleoside phosphorylase (Deoxyguanosine) | Deoxyguanosine + Phosphate ⇌ 2-Deoxy-D-ribose 1-phosphate + Guanine | cytosol | 2.4.2.4 | BCV53_RS16160 [WP_003249386_1] or deoD [WP_013400686_1] | -
Deoxyuridine phosphorylase | Deoxyuridine + Phosphate ⇌ 2-Deoxy-D-ribose 1-phosphate + Uracil | cytosol | 2.4.2.4 | BCV53_RS16155 [WP_003249388_1] | -
Purine-nucleoside phosphorylase (Deoxyadenosine) | Deoxyadenosine + Phosphate ⇌ 2-Deoxy-D-ribose 1-phosphate + Adenine | cytosol | 2.4.2.1 | BCV53_RS16160 [WP_003249386_1] or deoD [WP_013400686_1] | -
Purine-nucleoside phosphorylase (Deoxyinosine) | Deoxyinosine + Phosphate ⇌ 2-Deoxy-D-ribose 1-phosphate + Hypoxanthine | cytosol | 2.4.2.4 | BCV53_RS16160 [WP_003249386_1] or deoD [WP_013400686_1] | -
Thymidine phosphorylase | Phosphate + Thymidine ⇌ 2-Deoxy-D-ribose 1-phosphate + Thymine | cytosol | 2.4.2.4 | BCV53_RS16155 [WP_003249388_1] | -
Hypoxanthine phosphoribosyltransferase (Hypoxanthine) | Hypoxanthine + 5-Phospho-alpha-D-ribose 1-diphosphate → IMP + Diphosphate | cytosol | 2.4.2.8 | hpt [WP_003247471_1] | -
Purine-nucleoside phosphorylase (Inosine) | Inosine + Phosphate ⇌ Hypoxanthine + Alpha-D-Ribose 1-phosphate | cytosol | 2.4.2.15 | BCV53_RS16160 [WP_003249386_1] or deoD [WP_013400686_1] | -
Adenine phosphoribosyltransferase | Adenine + 5-Phospho-alpha-D-ribose 1-diphosphate → AMP + Diphosphate | cytosol | 2.4.2.8 | WP_003248934.1 | -
Dihydrouracil dehydrogenase (NAD) | 5,6-dihydrouracil + NAD+ ⇌ H+ + NADH + Uracil | cytosol | 1.3.1.1 | BCV53_RS10610 [WP_042385123_1] and WP_080695351.1 | -
Uracil phosphoribosyltransferase | 5-Phospho-alpha-D-ribose 1-diphosphate + Uracil → Diphosphate + UMP | cytosol | 2.4.2.9 | upp [WP_003253670_1] or pyrR [WP_013401300_1] | -
5'-nucleotidase (UMP) | H2O + UMP → Phosphate + Uridine | cytosol | 3.1.3.5 | BCV53_RS04980 [WP_003253242_1] | -
Uridine kinase  ATPUridine | ATP + Uridine → ADP + H+ + UMP | cytosol | 2.7.1.48 | udk [WP_003248971_1] | -
UMP kinase | ATP + UMP ⇌ ADP + UDP | cytosol | 2.7.4.4 | pyrH [WP_003251694_1] or cmk [WP_013876715_1] | -
Uridine kinase (GTP:Uridine) | GTP + Uridine → GDP + H+ + UMP | cytosol | 2.7.1.48 | udk [WP_003248971_1] | -
Xanthine dehydrogenase | H2O + NAD+ + Xanthine → H+ + NADH + Urate | cytosol | 1.17.1.4 | BCV53_RS05450 [WP_013877522_1] or BCV53_RS10310 [WP_042385063_1] or (BCV53_RS05445 [WP_003253045_1] and BCV53_RS05440 [WP_003253047_1] and BCV53_RS10330 [WP_013401133_1]) | -
Xanthine phosphoribosyltransferase | 5-Phospho-alpha-D-ribose 1-diphosphate + Xanthine → Diphosphate + Xanthosine 5'-phosphate | cytosol | 2.4.2.8 | purR [WP_003247409_1] or BCV53_RS14155 [WP_003250059_1] | -
ATP:cytidine 5'-phosphotransferase | ATP + Cytidine → ADP + CMP + H+ | cytosol | 2.7.1.48 | udk [WP_003248971_1] | -
Cytidine kinase (GTP) | Cytidine + GTP → CMP + GDP + H+ | cytosol | 2.7.1.48 | udk [WP_003248971_1] | -
Cytidylate kinase (CMP) | ATP + CMP ⇌ ADP + CDP | cytosol | 2.7.4.25 | cmk [WP_013876715_1] | -
Nucleoside-diphosphate kinase (ATP:CDP) | ATP + CDP ⇌ ADP + CTP | cytosol | 2.7.4.6 | ndk [WP_003249570_1] | -
Nucleoside-triphosphatase (CTP) | CTP + H2O → CDP + H+ + Phosphate | cytosol | 3.6.1.5 | rsgA [WP_003251827_1] | -
Ribonucleoside-diphosphate reductase (CDP) | CDP + Reduced thioredoxin → DCDP + H2O + Oxidized thioredoxin | cytosol | 1.17.4.1 | WP_003249212.1 or WP_003249214.1 or (BCV53_RS06530 [WP_003252625_1] and BCV53_RS06525 [WP_042383694_1]) | -
Cytidylate kinase (dCMP) | ATP + DCMP ⇌ ADP + DCDP | cytosol | 2.7.4.25 | cmk [WP_013876715_1] | -
Nucleoside-diphosphate kinase (ATP:dCDP) | ATP + DCDP ⇌ ADP + DCTP | cytosol | 2.7.4.6 | ndk [WP_003249570_1] | -
Nucleoside triphosphate pyrophosphorylase (dctp) | DCTP + H2O → DCMP + H+ + Diphosphate | cytosol | 3.6.1.65 | yabN [WP_003247455_1] or BCV53_RS00825 [WP_003248088_1] | -
Nucleoside triphosphate pyrophosphorylase (ctp) | CTP + H2O → CMP + H+ + Diphosphate | cytosol | 3.6.1.8 | yabN [WP_003247455_1] or BCV53_RS00825 [WP_003248088_1] | -
Ribonucleoside triphosphate reductase  CTP | CTP + Reduced thioredoxin → DCTP + H2O + Oxidized thioredoxin | cytosol | 1.17.4.2 | BCV53_RS07540 [WP_003252281_1] | -
Deoxycytidine deaminase | Deoxycytidine + H+ + H2O → Deoxyuridine + Ammonium | cytosol | 3.5.4.5 | BCV53_RS16965 [WP_003249088_1] | -
Deoxyuridine kinase (ATP:Deoxyuridine) | ATP + Deoxyuridine → ADP + DUMP + H+ | cytosol | 2.7.1.21 | BCV53_RS03680 [WP_003253702_1] | -
5'-nucleotidase (dUMP) | DUMP + H2O → Deoxyuridine + Phosphate | cytosol | 3.1.3.89 | BCV53_RS04980 [WP_003253242_1] | -
Thymidylate synthase | DUMP + 5,10-Methylenetetrahydrofolate → 7,8-Dihydrofolate + DTMP | cytosol | 2.1.1.45 | thyA [WP_003250720_1] | -
DTMP kinase | ATP + DTMP ⇌ ADP + DTDP | cytosol | 2.7.4.9 | tmk [WP_042385723_1] | -
Nucleoside-diphosphate kinase (ATP:dTDP) | ATP + DTDP ⇌ ADP + DTTP | cytosol | 2.7.4.6 | ndk [WP_003249570_1] | -
Nucleoside triphosphate pyrophosphorylase (dttp) | DTTP + H2O → DTMP + H+ + Diphosphate | cytosol | 3.6.1.19 | yabN [WP_003247455_1] | -
5'-nucleotidase (dTMP) | DTMP + H2O → Phosphate + Thymidine | cytosol | 3.1.3.89 | BCV53_RS04980 [WP_003253242_1] | -
Thymidine kinase (ATP:thymidine) | ATP + Thymidine → ADP + DTMP + H+ | cytosol | 2.7.1.21 | BCV53_RS03680 [WP_003253702_1] | -
Uridylate kinase (dUMP) | ATP + DUMP ⇌ ADP + DUDP | cytosol | 2.7.4.9 | pyrH [WP_003251694_1] or cmk [WP_013876715_1] or tmk [WP_042385723_1] | -
Nucleoside-diphosphate kinase (ATP:dUDP) | ATP + DUDP ⇌ ADP + DUTP | cytosol | 2.7.4.6 | ndk [WP_003249570_1] | -
Diguanylate cyclase | 2 GTP → 2 Diphosphate + Cyclic diguanosine monophosphate | cytosol | - | BCV53_RS18385 [WP_003248606_1] or BCV53_RS15055 [WP_003249784_1] or BCV53_RS14700 [WP_003249900_1] or BCV53_RS03700 [WP_013401843_1] or BCV53_RS06990 [WP_042383659_1] or WP_042383839.1 or BCV53_RS04105 [WP_042384228_1] or BCV53_RS06295 [WP_042386097_1] | -
GTP amine hydrolysis (spontaneous) | GTP + H+ + H2O → Ammonium + XTP | cytosol | - | none (spontaneous) | -
Nucleoside triphosphate pyrophosphorylase (xtp) | H2O + XTP → H+ + Diphosphate + Xanthosine 5'-phosphate | cytosol | 3.6.1.66 | BCV53_RS17815 [WP_003248795_1] | -
Linear diguanylate phosphodiesterase | H2O + 5-Phosphoguanylyl(3->5)guanosine → 2 GMP + H+ | cytosol | - | - | -
Nucleoside-diphosphate kinase (ATP:GDP) | ATP + GDP ⇌ ADP + GTP | cytosol | 2.7.4.6 | ndk [WP_003249570_1] | -
Nucleoside-diphosphate kinase (ATP:UDP) | ATP + UDP ⇌ ADP + UTP | cytosol | 2.7.4.6 | ndk [WP_003249570_1] | -
Nucleoside triphosphate pyrophosphorylase (utp) | H2O + UTP → H+ + Diphosphate + UMP | cytosol | 3.6.1.8 | yabN [WP_003247455_1] | -
Ribonucleoside triphosphate reductase  UTP | Reduced thioredoxin + UTP → DUTP + H2O + Oxidized thioredoxin | cytosol | 1.17.4.2 | BCV53_RS07540 [WP_003252281_1] | -
Nicotinate-nucleotide adenylyltransferase | ATP + H+ + Nicotinate D-ribonucleotide ⇌ Deamino-NAD+ + Diphosphate | cytosol | 2.7.7.18 | BCV53_RS17130 [WP_042383491_1] | -
5'-nucleotidase (IMP) | H2O + IMP → Inosine + Phosphate | periplasm | 3.1.3.5 | BCV53_RS12210 [WP_042384872_1] | -
5'-nucleotidase (UMP) | H2O + UMP → Phosphate + Uridine | periplasm | 3.1.3.5 | BCV53_RS12210 [WP_042384872_1] | -
5'-nucleotidase (dCMP) | DCMP + H2O → Deoxycytidine + Phosphate | periplasm | 3.1.3.89 | BCV53_RS12210 [WP_042384872_1] | -
5'-nucleotidase (CMP) | CMP + H2O → Cytidine + Phosphate | periplasm | 3.1.3.91 | BCV53_RS12210 [WP_042384872_1] | -
5'-nucleotidase (dTMP) | DTMP + H2O → Phosphate + Thymidine | periplasm | 3.1.3.89 | BCV53_RS12210 [WP_042384872_1] | -
5'-nucleotidase (dAMP) | DAMP + H2O → Deoxyadenosine + Phosphate | periplasm | 3.1.3.89 | BCV53_RS12210 [WP_042384872_1] | -
5'-nucleotidase (AMP) | AMP + H2O → Adenosine + Phosphate | periplasm | 3.1.3.5 | BCV53_RS12210 [WP_042384872_1] | -
5'-nucleotidase (dGMP) | DGMP + H2O → Deoxyguanosine + Phosphate | periplasm | 3.1.3.89 | BCV53_RS12210 [WP_042384872_1] | -
5'-nucleotidase (GMP) | GMP + H2O → Guanosine + Phosphate | periplasm | 3.1.3.5 | BCV53_RS12210 [WP_042384872_1] | -
Nucleoside-triphosphatase (GTP) | GTP + H2O → GDP + H+ + Phosphate | cytosol | 3.6.5.6 | rsgA [WP_003251827_1] | -
Nucleoside triphosphate pyrophosphorylase (gtp) | GTP + H2O → GMP + H+ + Diphosphate | cytosol | 3.6.1.8 | yabN [WP_003247455_1] or ytkD [WP_013400211_1] or WP_097948918.1 | -
Nucleoside triphosphate pyrophosphorylase (atp) | ATP + H2O → AMP + H+ + Diphosphate | cytosol | 3.6.1.8 | yabN [WP_003247455_1] | -
Ribonucleoside-diphosphate reductase (ADP) | ADP + Reduced thioredoxin → DADP + H2O + Oxidized thioredoxin | cytosol | 1.17.4.1 | WP_003249212.1 or WP_003249214.1 or (BCV53_RS06530 [WP_003252625_1] and BCV53_RS06525 [WP_042383694_1]) | -
Deoxyadenylate kinase | ATP + DAMP ⇌ ADP + DADP | cytosol | 2.7.4.3 | BCV53_RS15490 [WP_003249635_1] or BCV53_RS02310 [WP_042385673_1] | -
Nucleoside-diphosphate kinase (ATP:dADP) | ATP + DADP ⇌ ADP + DATP | cytosol | 2.7.4.6 | ndk [WP_003249570_1] | -
DATP amine hydrolysis (spontaneous) | DATP + H+ + H2O → DITP + Ammonium | cytosol | - | none (spontaneous) | -
Nucleoside triphosphate pyrophosphorylase (ditp) | DITP + H2O → DIMP + H+ + Diphosphate | cytosol | 3.6.1.66 | yabN [WP_003247455_1] or BCV53_RS17815 [WP_003248795_1] | -
5'-nucleotidase (dIMP) | DIMP + H2O → Deoxyinosine + Phosphate | cytosol | - | - | -
Nucleoside triphosphate pyrophosphorylase (datp) | DATP + H2O → DAMP + H+ + Diphosphate | cytosol | 3.6.1.19 | yabN [WP_003247455_1] | -
Ribonucleoside-diphosphate reductase (GDP) | GDP + Reduced thioredoxin → DGDP + H2O + Oxidized thioredoxin | cytosol | 1.17.4.1 | WP_003249212.1 or WP_003249214.1 or (BCV53_RS06530 [WP_003252625_1] and BCV53_RS06525 [WP_042383694_1]) | -
Deoxyguanylate kinase (dGMP:ATP) | ATP + DGMP ⇌ ADP + DGDP | cytosol | 2.7.4.8 | gmk [WP_003251849_1] | -
Nucleoside-diphosphate kinase (ATP:dGDP) | ATP + DGDP ⇌ ADP + DGTP | cytosol | 2.7.4.6 | ndk [WP_003249570_1] | -
Nucleoside triphosphate pyrophosphorylase (dgtp) | DGTP + H2O → DGMP + H+ + Diphosphate | cytosol | 3.6.1.19 | yabN [WP_003247455_1] or ytkD [WP_013400211_1] or WP_097948918.1 | -
Ribonucleoside-diphosphate reductase (UDP) | Reduced thioredoxin + UDP → DUDP + H2O + Oxidized thioredoxin | cytosol | 1.17.4.1 | WP_003249212.1 or WP_003249214.1 or (BCV53_RS06530 [WP_003252625_1] and BCV53_RS06525 [WP_042383694_1]) | -
Ribonucleoside triphosphate reductase  ATP | ATP + Reduced thioredoxin → DATP + H2O + Oxidized thioredoxin | cytosol | 1.17.4.2 | BCV53_RS07540 [WP_003252281_1] | -
Ribonucleoside triphosphate reductase  GTP | GTP + Reduced thioredoxin → DGTP + H2O + Oxidized thioredoxin | cytosol | 1.17.4.2 | BCV53_RS07540 [WP_003252281_1] | -

Genes: BCV53_RS04775, BCV53_RS02310, BCV53_RS02990, WP_003248934.1, BCV53_RS16965, udk, cmk, BCV53_RS15490, gmk, BCV53_RS18385, BCV53_RS15055, BCV53_RS14700, BCV53_RS03700, BCV53_RS06990, WP_042383839.1, BCV53_RS04105, BCV53_RS06295, tmk, BCV53_RS10610, WP_080695351.1, BCV53_RS03680, BCV53_RS16155, hpt, BCV53_RS05450, BCV53_RS10310, BCV53_RS05445, BCV53_RS05440, BCV53_RS10330, ndk, BCV53_RS17130, BCV53_RS04980, BCV53_RS12210, BCV53_RS18475, rsgA, yabN, ytkD, WP_097948918.1, BCV53_RS17815, BCV53_RS00825, BCV53_RS00715, BCV53_RS16160, deoD, WP_003249212.1, WP_003249214.1, BCV53_RS06530, BCV53_RS06525, BCV53_RS07540, thyA, pyrH, upp, pyrR, purR, BCV53_RS14155